# O-Antigen nucleotide sugar biosynthesis - Thermococcus cleftensis
KEGG pathway thm00541
Organism: Thermococcus cleftensis (Prokaryotes > Archaea > Methanobacteriota > Thermococcus)
The steps and any description are KEGG's general ones. This genome's genes are matched to them by orthology.
Class: Metabolism > Glycan biosynthesis and metabolism

## UDP-ManNAcA biosynthesis, UDP-GlcNAc => UDP-ManNAcA (module M01014, complete in this genome)
1) UDP-N-acetyl-alpha-D-glucosamine <=> UDP-N-acetyl-D-mannosamine (R00420, EC 5.1.3.14). Catalysed by UDP-N-acetylglucosamine 2-epimerase (non-hydrolysing): CL1_0184.
2) UDP-N-acetyl-D-mannosamine => UDP-N-acetyl-D-mannosaminouronate. UDP-N-acetyl-D-mannosamine + 2 NAD+ + H2O <=> UDP-N-acetyl-D-mannosaminouronate + 2 NADH + 2 H+ (R03317, EC 1.1.1.336). Catalysed by UDP-N-acetyl-D-mannosaminuronic acid dehydrogenase: CL1_0183.

## Further reactions
* D-Glucose 1-phosphate => dTDP-glucose. dTTP + D-Glucose 1-phosphate <=> Diphosphate + dTDP-glucose (R02328, EC 2.7.7.24). Catalysed by glucose-1-phosphate thymidylyltransferase: CL1_0840; UDP-N-acetylglucosamine diphosphorylase / glucose-1-phosphate thymidylyltransferase / UDP-N-acetylgalactosamine diphosphorylase / glucosamine-1-phosphate N-acetyltransferase / galactosamine-1-phosphate N-acetyltransferase: CL1_0291.
* UDP-2-acetamido-3-amino-2,3-dideoxy-alpha-D-glucuronate => UDP-2,3-diacetamido-2,3-dideoxy-alpha-D-glucuronate. Acetyl-CoA + UDP-2-acetamido-3-amino-2,3-dideoxy-alpha-D-glucuronate <=> CoA + UDP-2,3-diacetamido-2,3-dideoxy-alpha-D-glucuronate (R10100, EC 2.3.1.201). Catalysed by UDP-2-acetamido-3-amino-2,3-dideoxy-glucuronate N-acetyltransferase: CL1_0824.
* UDP-2,3-diacetamido-2,3-dideoxy-alpha-D-glucuronate <=> UDP-2,3-diacetamido-2,3-dideoxy-alpha-D-mannuronate (R09600, EC 5.1.3.23). Catalysed by UDP-GlcNAc3NAcA epimerase: CL1_0830.
* D-Mannose 1-phosphate <=> GDP-mannose. GTP + D-Mannose 1-phosphate <=> Diphosphate + GDP-mannose (R00885, EC 2.7.7.13). Catalysed by mannose-1-phosphate guanylyltransferase: CL1_0109, CL1_0414; mannose-1-phosphate guanylyltransferase / mannose-6-phosphate isomerase: CL1_0469.
* N-Acetyl-alpha-D-glucosamine 1-phosphate => UDP-N-acetyl-alpha-D-glucosamine. UTP + N-Acetyl-alpha-D-glucosamine 1-phosphate <=> Diphosphate + UDP-N-acetyl-alpha-D-glucosamine (R00416, EC 2.7.7.23). Catalysed by UDP-N-acetylglucosamine diphosphorylase / glucose-1-phosphate thymidylyltransferase / UDP-N-acetylgalactosamine diphosphorylase / glucosamine-1-phosphate N-acetyltransferase / galactosamine-1-phosphate N-acetyltransferase: CL1_0291.

## Modules complete in this genome
* UDP-ManNAcA biosynthesis, UDP-GlcNAc => UDP-ManNAcA (M01014)
